Fatty acid biosynthesis in Blautia hominis
Subsystem of 2025493.29 (emmamglass/ProbioticsAndWomensHealth), a genome-scale metabolic model of Blautia hominis. It holds 35 reactions and 25 genes.
The model file names no subsystems; reactions are grouped by the subsystem or pathway that their identifiers have in BiGG, VMH, KEGG or MetaCyc, so a group may be only a fragment of its pathway.
The model names genes by KEGG entries, such as pih:UB51_18945. These are probably homologs, not this organism's own genes.

- CoA + Palmitate + ATP => Palmitoyl-CoA + PPi + AMP + H+ in the cytosol. Acyl-Coenzyme A Ligase (EC 6.2.1.3), encoded by pih:UB51_18945 or bpro:PMF13cell1_02380 or bli:BL01325 or bgm:CAL15_20670 or cdy:F3K33_18190 or bpro:PMF13cell1_04210.
- R-3-hydroxypalmitoyl-acyl-carrierprotein- + NADP + 2 H+ <=> 3-oxohexadecanoyl-acp + NADPH in the cytosol. (3R)-3-Hydroxypalmitoyl-[acyl-carrier-protein]:NADP+ oxidoreductase (EC 1.1.1.100, 2.3.1.85, 2.3.1.86), encoded by bpro:PMF13cell1_03899 or byl:A4V09_17560 or bpro:PMF13cell1_04756 or bcew:DM40_53 or dwd:DSCW_59070 or hsu:HLASF_1558 or srj:SRO_1807 or cbol:CGC65_09745 or has:Halsa_0569.
- Myristoyl-ACP + Malonyl-acyl-carrierprotein- <=> CO2 + 3-oxohexadecanoyl-acp + ACP in the cytosol. 3-oxoacyl-[acyl-carrier-protein] synthase (EC 2.3.1.179, 2.3.1.180, 2.3.1.41), encoded by bpro:PMF13cell1_04755.
- Octanoyl-ACP + H2O <=> octanoate + H+ + ACP in the cytosol. Fatty-Acyl-Acp Hydrolase (N-C8:0) (EC 3.1.2.-, 3.1.2.14), encoded by byl:A4V09_19140.
- Decanoyl-ACP + H2O <=> Decanoate + H+ + ACP in the cytosol. Fatty-Acyl-Acp Hydrolase (N-C10:0) (EC 3.1.2.-, 3.1.2.14), encoded by byl:A4V09_19140.
- Dodecanoyl-ACP + H2O <=> ddca + H+ + ACP in the cytosol. 3.1.2.21-RXN (EC 3.1.2.14), encoded by byl:A4V09_19140.
- Butyryl-ACP + Malonyl-acyl-carrierprotein- <=> CO2 + 3-Oxohexanoyl-[acp] + ACP in the cytosol. 3-oxo-hexanoyl-[acyl-carrier protein] synthase (EC 2.3.1.179, 2.3.1.180, 2.3.1.41), encoded by bpro:PMF13cell1_04755.
- D-3-Hydroxyhexanoyl-[acp] + NADP <=> 3-Oxohexanoyl-[acp] + NADPH in the cytosol. 3-Hydroxyhexanoyl-[Acyl-Carrier Protein] Reductase (EC 1.1.1.100, 2.3.1.85, 2.3.1.86), encoded by bpro:PMF13cell1_03899 or byl:A4V09_17560 or bpro:PMF13cell1_04756 or bcew:DM40_53 or dwd:DSCW_59070 or hsu:HLASF_1558 or srj:SRO_1807 or cbol:CGC65_09745 or has:Halsa_0569.
- Octanoyl-ACP + Malonyl-acyl-carrierprotein- <=> CO2 + 3-oxodecanoyl-acp + ACP in the cytosol. 3-oxo-decanoyl-[acyl-carrier protein] synthase (EC 2.3.1.179, 2.3.1.180, 2.3.1.41), encoded by bpro:PMF13cell1_04755.
- (R)-3-Hydroxydecanoyl-[acyl-carrier protein] + NADP <=> 3-oxodecanoyl-acp + NADPH + H+ in the cytosol. (3R)-3-Hydroxydecanoyl-[acyl-carrier-protein]:NADP+ oxidoreductase (EC 1.1.1.100, 2.3.1.85, 2.3.1.86), encoded by bpro:PMF13cell1_03899 or byl:A4V09_17560 or bpro:PMF13cell1_04756 or bcew:DM40_53 or dwd:DSCW_59070 or hsu:HLASF_1558 or srj:SRO_1807 or cbol:CGC65_09745 or has:Halsa_0569.
- Dodecanoyl-ACP + Malonyl-acyl-carrierprotein- <=> CO2 + 3-oxotetradecanoyl-acp + ACP in the cytosol. Beta-Ketoacyl-Acp Synthetase (EC 2.3.1.179, 2.3.1.180, 2.3.1.41), encoded by bpro:PMF13cell1_04755.
- HMA + NADP <=> 3-oxotetradecanoyl-acp + NADPH in the cytosol. 3-Oxo-Meristoyl-[Acyl-Carrier Protein] Reductase (EC 1.1.1.100, 2.3.1.85, 2.3.1.86), encoded by bpro:PMF13cell1_03899 or byl:A4V09_17560 or bpro:PMF13cell1_04756 or bcew:DM40_53 or dwd:DSCW_59070 or hsu:HLASF_1558 or srj:SRO_1807 or cbol:CGC65_09745 or has:Halsa_0569.
- Hexanoyl-ACP + H+ + Malonyl-acyl-carrierprotein- <=> CO2 + 3-oxooctanoyl-acp + ACP in the cytosol. 3-oxo-octanoyl-[acyl-carrier protein] synthase (EC 2.3.1.179, 2.3.1.180, 2.3.1.41), encoded by bpro:PMF13cell1_04755.
- (R)-3-Hydroxyoctanoyl-[acyl-carrier protein] + NADP <=> 3-oxooctanoyl-acp + NADPH + H+ in the cytosol. (3R)-3-Hydroxyoctanoyl-[acyl-carrier-protein]:NADP+ oxidoreductase (EC 1.1.1.100, 2.3.1.85, 2.3.1.86), encoded by bpro:PMF13cell1_03899 or byl:A4V09_17560 or bpro:PMF13cell1_04756 or bcew:DM40_53 or dwd:DSCW_59070 or hsu:HLASF_1558 or srj:SRO_1807 or cbol:CGC65_09745 or has:Halsa_0569.
- Acetyl-ACP + Malonyl-acyl-carrierprotein- <=> CO2 + Acetoacetyl-ACP + ACP in the cytosol. Acetoacetyl-[Acyl-Carrier Protein] Synthase (EC 2.3.1.179, 2.3.1.180, 2.3.1.41), encoded by bpro:PMF13cell1_04755.
- (R)-3-Hydroxybutanoyl-[acyl-carrier protein] + NADP <=> Acetoacetyl-ACP + NADPH in the cytosol. (3R)-3-Hydroxybutanoyl-[acyl-carrier protein]:NADP+ oxidoreductase (EC 1.1.1.100, 2.3.1.85, 2.3.1.86), encoded by bpro:PMF13cell1_03899 or byl:A4V09_17560 or bpro:PMF13cell1_04756 or bcew:DM40_53 or dwd:DSCW_59070 or hsu:HLASF_1558 or srj:SRO_1807 or cbol:CGC65_09745 or has:Halsa_0569.
- Decanoyl-ACP + Malonyl-acyl-carrierprotein- <=> CO2 + 3-oxododecanoyl-acp + ACP in the cytosol. 3-oxo-dodecanoyl-[acyl-carrier protein] synthase (EC 2.3.1.179, 2.3.1.180, 2.3.1.41), encoded by bpro:PMF13cell1_04755.
- D-3-Hydroxydodecanoyl-[acp] + NADP <=> 3-oxododecanoyl-acp + NADPH in the cytosol. 3-Oxo-Dodecanoyl-[Acyl-Carrier Protein] Reductase (EC 1.1.1.100, 2.3.1.85, 2.3.1.86), encoded by bpro:PMF13cell1_03899 or byl:A4V09_17560 or bpro:PMF13cell1_04756 or bcew:DM40_53 or dwd:DSCW_59070 or hsu:HLASF_1558 or srj:SRO_1807 or cbol:CGC65_09745 or has:Halsa_0569.
- hexadecanoyl-acp + H+ + Malonyl-acyl-carrierprotein- <=> 3-Oxostearoyl-[acp] + CO2 + ACP in the cytosol. 3-Oxoacyl-[Acyl-Carrier-Protein] Synthase Homolog (EC 2.3.1.-, 2.3.1.179, 2.3.1.41), encoded by bpro:PMF13cell1_04755.
- H+ + Malonyl-CoA + ACP <=> CoA + Malonyl-acyl-carrierprotein- in the cytosol. FabD (EC 2.3.1.39, 2.3.1.85, 2.3.1.86), encoded by byl:A4V09_03515.
- ATP + Acetyl-CoA + H2CO3 => ADP + Phosphate + H+ + Malonyl-CoA in the cytosol. ACCOACr (EC 6.4.1.2), encoded by nga:Ngar_c01890 or bpro:PMF13cell1_04754 or lfr:LC40_0226 or bpro:PMF13cell1_04752 or spae:E2C16_02750.
- (R)-3-Hydroxyoctanoyl-[acyl-carrier protein] <=> (2E)-Octenoyl-[acp] + H2O in the cytosol. Fatty-Acid Synthase (EC 2.3.1.85, 2.3.1.86, 4.2.1.58), encoded by bpro:PMF13cell1_04753.
- NAD + Octanoyl-ACP <=> NADH + H+ + (2E)-Octenoyl-[acp] in the cytosol. Trans Oct-2-Enoyl-[Acp] Reductase (EC 1.3.1.9, 2.3.1.86), encoded by byl:A4V09_11595.
- D-3-Hydroxyhexanoyl-[acp] <=> (2E)-Hexenoyl-[acp] + H2O in the cytosol. Fatty-Acid Synthase (EC 2.3.1.85, 2.3.1.86, 4.2.1.58), encoded by bpro:PMF13cell1_04753.
- NAD + Hexanoyl-ACP <=> NADH + H+ + (2E)-Hexenoyl-[acp] in the cytosol. Trans Hex-2-Enoyl-[Acp]-Reductase (EC 1.3.1.9, 2.3.1.86), encoded by byl:A4V09_11595.
- (R)-3-Hydroxydecanoyl-[acyl-carrier protein] <=> (2E)-Decenoyl-[acp] + H2O + H+ in the cytosol. Fatty-Acid Synthase (EC 2.3.1.85, 2.3.1.86, 4.2.1.58), encoded by bpro:PMF13cell1_04753.
- NAD + Decanoyl-ACP <=> NADH + 2 H+ + (2E)-Decenoyl-[acp] in the cytosol. 2enoyl-acp reductase (c10:0) (EC 1.3.1.9, 2.3.1.86), encoded by byl:A4V09_11595.
- (R)-3-Hydroxybutanoyl-[acyl-carrier protein] <=> But-2-enoyl-[acyl-carrier protein] + H2O in the cytosol. Crotonoyl-[Acyl-Carrier-Protein] Hydratase (EC 4.2.1.58), encoded by bpro:PMF13cell1_04753.
- NAD + Butyryl-ACP <=> NADH + 2 H+ + But-2-enoyl-[acyl-carrier protein] in the cytosol. 2enoyl-acp reductase (c4:0) (EC 1.3.1.9, 2.3.1.86), encoded by byl:A4V09_11595.
- D-3-Hydroxydodecanoyl-[acp] <=> (2E)-Dodecenoyl-[acp] + H2O in the cytosol. Fatty-Acid Synthase (EC 2.3.1.85, 2.3.1.86, 4.2.1.58), encoded by bpro:PMF13cell1_04753.
- NAD + Dodecanoyl-ACP <=> NADH + 2 H+ + (2E)-Dodecenoyl-[acp] in the cytosol. Trans Dodec-2-Enoyl-[Acp] Reductase (EC 1.3.1.9, 2.3.1.86), encoded by byl:A4V09_11595.
- HMA <=> (2E)-Tetradecenoyl-[acp] + H2O in the cytosol. Fatty-Acid Synthase (EC 2.3.1.85, 2.3.1.86, 4.2.1.59), encoded by bpro:PMF13cell1_04753.
- NAD + Myristoyl-ACP <=> NADH + 2 H+ + (2E)-Tetradecenoyl-[acp] in the cytosol. C-acyltransferase(decarboxylating, oxoacyl- and enoyl-reducing) (EC 1.3.1.9, 2.3.1.86), encoded by byl:A4V09_11595.
- 2 H+ + R-3-hydroxypalmitoyl-acyl-carrierprotein- <=> (2E)-Hexadecenoyl-[acp] + H2O in the cytosol. Fatty-Acid Synthase (EC 2.3.1.85, 2.3.1.86, 4.2.1.61), encoded by bpro:PMF13cell1_04753.
- NAD + hexadecanoyl-acp <=> NADH + H+ + (2E)-Hexadecenoyl-[acp] in the cytosol. 2enoyl-acp reductase (c16:0) (EC 1.3.1.9, 2.3.1.86), encoded by byl:A4V09_11595.